Organism: Capsicum annuum
Source: CannuumCyc enzyme list, placed on PMN pathways by enzyme name (computationally predicted pathway/genome database)

Reactions in order:
1. daphnetin + D-glucopyranose => daphnetin-8-glucoside + H2O (EC 2.4.1.-)
   no enzyme is linked to this step in the database
2. UDP-α-D-glucose + daphnetin => UDP + 4-O- β -D-glucosyl-daphnetin + H+ (EC 2.4.1.126)
   no enzyme is linked to this step in the database
3. S-adenosyl-L-methionine + daphnetin => S-adenosyl-L-homocysteine + 7-hydroxy-8-methoxycoumarin + H+ (EC 2.1.1.-)
   no enzyme is linked to this step in the database
4. UDP-α-D-glucose + daphnetin => UDP + 3-O-β-D-glucosyl-daphnetin + H+ (EC 2.4.1.91)
   enzyme: daphnetin 3-O-glucosyltransferase, encoded by CA05g18350, CA02g19180, CA02g30150, CA05g18180, CA05g18190, CA05g18230, CA07g07050, CA07g08320

Genes (8): CA05g18350, CA02g19180, CA02g30150, CA05g18180, CA05g18190, CA05g18230, CA07g07050, CA07g08320

This is the pathway daphnetin modification

Identifier: PWY-7055
Pathway class: Coumarins Biosynthesis
Linked pathways: daphnetin -> daphnin interconversion
Expected taxonomic range: Spermatophyta
Expected taxonomic range: Spermatophyta
References: PMID 18487633, 12480941, 10403826

Summary (from the reference record of this pathway):
Simple hydroxylated and methoxylated coumarins are widely distributed in plants as well as in microorganisms and animals. Contrary to that the more complex coumarins (e.g. bicoumarins) are often highly specific for certain plant families with only limited knowledge about their metabolic scope or physiological functions. Among the estimated 1000 natural occurring coumarins so far only a minority could be linked to metabolic activities in plants such as growth and development processes, or acting as peroxyl radical scavengers [PMID 12480941] and defense agents. Daphnetin (7,8-dihydroxycoumarin), the aglycone of daphnin, has been first isolated and characterized in Hydrangea macrophylla and later on shown to be present in other plant families as well (e.g. ). Daphnetin has been reported to undergo a variety of metabolic modifications. Besides position specific glycosylation in ring position 3 ([PMID 18487633]), 4 (), 7 () and 8 ( () daphnetin was also the exclusive substrate for a O-methyltransferase forming 7-hydroxy-8-methoxycoumarin (hydrangetin) ([PMID 12480941]). Interestingly, daphnetin had also been reported as a protein kinase inhibitor ([PMID 10403826]). The fact that its methoxylation modulated the kinase inhibition and as a result influenced cold acclimation and photosystem II excitation pressure in rye ([PMID 12480941]) has been discussed as a hormone-like signaling event () which has not been reported for coumarins before.
